MapMan bin: Cytoskeleton organisation > microfilament network > actin polymerisation > Arp2/3 actin polymerization initiation complex > component ArpC4
Species: Trifolium pratense
Database: MapMan bin assignment (PLAZA 5.0)
Identifier: 20.2.2.1.6
Parent bin: Cytoskeleton organisation > microfilament network > actin polymerisation > Arp2/3 actin polymerization initiation complex

Genes assigned to this bin (1):
- TPR.G11902
